Organism: Equus caballus

Receptors in cell-cell communication lists:
CCKBR: listed by ConnectomeDB2025; inferred from the human pair; PMID 7681836, 8349705

Ligand: GAST
Protein name: Gastrin